Pathway: Tryptophan metabolism - Zalophus californianus (California sea lion)
KEGG pathway zca00380
Organism: Zalophus californianus (California sea lion) (Eukaryotes > Animals > Mammals > Carnivora)
Projected from a reference pathway through KEGG orthologs, so not all of it need apply to this organism.
Class: Metabolism > Amino acid metabolism

## Tryptophan metabolism, tryptophan => kynurenine => 2-aminomuconate (module M00038, complete in this genome)
(1) L-Tryptophan => L-Formylkynurenine. L-Tryptophan + Oxygen <=> L-Formylkynurenine (R00678, EC 1.13.11.11, 1.13.11.52). Catalysed by tryptophan 2,3-dioxygenase: TDO2 (113924412); indoleamine 2,3-dioxygenase: IDO2 (113924539), IDO1 (113924540).
(2) L-Formylkynurenine => L-Kynurenine. L-Formylkynurenine + H2O <=> Formate + L-Kynurenine (R01959, EC 3.5.1.9). Catalysed by arylformamidase: AFMID (113907883).
(3) L-Kynurenine => 3-Hydroxy-L-kynurenine. L-Kynurenine + Oxygen + NADPH + H+ <=> 3-Hydroxy-L-kynurenine + NADP+ + H2O (R01960, EC 1.14.13.9). Catalysed by kynurenine 3-monooxygenase: KMO (113932319).
(4) 3-Hydroxy-L-kynurenine => 3-Hydroxyanthranilate. 3-Hydroxy-L-kynurenine + H2O <=> 3-Hydroxyanthranilate + L-Alanine (R02668, EC 3.7.1.3). Catalysed by kynureninase: KYNU (113920957).
(5) 3-Hydroxyanthranilate => 2-Amino-3-carboxymuconate semialdehyde. 3-Hydroxyanthranilate + Oxygen <=> 2-Amino-3-carboxymuconate semialdehyde (R02665, EC 1.13.11.6). Catalysed by 3-hydroxyanthranilate 3,4-dioxygenase: HAAO (113938104).
(6) 2-Amino-3-carboxymuconate semialdehyde => 2-Aminomuconate semialdehyde. 2-Amino-3-carboxymuconate semialdehyde <=> 2-Aminomuconate semialdehyde + CO2 (R04323, EC 4.1.1.45). Catalysed by aminocarboxymuconate-semialdehyde decarboxylase: ACMSD (113919530).
(7) 2-Aminomuconate semialdehyde => 2-Aminomuconate. 2-Aminomuconate semialdehyde + NAD+ + H2O <=> 2-Aminomuconate + H+ + NADH (R03889, EC 1.2.1.32). Catalysed by aminomuconate-semialdehyde dehydrogenase: ALDH8A1 (113927128).

## Melatonin biosynthesis, animals, tryptophan => serotonin => melatonin (module M00037, complete in this genome)
(1) L-Tryptophan => 5-Hydroxy-L-tryptophan. Tetrahydrobiopterin + L-Tryptophan + Oxygen <=> 5-Hydroxy-L-tryptophan + Dihydrobiopterin + H2O (R01814, EC 1.14.16.4). Catalysed by tryptophan 5-monooxygenase: TPH1 (113914718), TPH2 (113922464), 113933908.
(2) 5-Hydroxy-L-tryptophan => Serotonin. 5-Hydroxy-L-tryptophan <=> Serotonin + CO2 (R02701, EC 4.1.1.28). Catalysed by aromatic-L-amino-acid/L-tryptophan decarboxylase: DDC (113911493).
(3) Serotonin => N-Acetylserotonin. Acetyl-CoA + Serotonin <=> CoA + N-Acetylserotonin (R02911, EC 2.3.1.87). Catalysed by arylalkylamine N-acetyltransferase: AANAT (113939291).
(4) N-Acetylserotonin => Melatonin. S-Adenosyl-L-methionine + N-Acetylserotonin <=> S-Adenosyl-L-homocysteine + Melatonin (R03130, EC 2.1.1.4). Catalysed by acetylserotonin O-methyltransferase: ASMT (113931316).

## Further reactions
L-Tryptophan => Tryptamine. L-Tryptophan <=> Tryptamine + CO2 (R00685, EC 4.1.1.105, 4.1.1.28). Catalysed by aromatic-L-amino-acid/L-tryptophan decarboxylase: DDC.
3-Hydroxyanthranilate => Cinnavalininate. 2 3-Hydroxyanthranilate + 4 Oxygen <=> Cinnavalininate + 2 Superoxide + 2 Hydrogen peroxide + 2 H+ (R02670, EC 1.11.1.6). Catalysed by catalase: CAT (113915434).
Indole-3-acetaldehyde => Indole-3-acetate. Indole-3-acetaldehyde + NAD+ + H2O <=> Indole-3-acetate + NADH + H+ (R02678, EC 1.2.1.3). Catalysed by aldehyde dehydrogenase (NAD+): ALDH2 (113912476), 113917624, 113922238, ALDH1B1 (113934965), ALDH16A1 (113936072), ALDH3A2 (113939699), 118356251, 118356790, 118357261; aldehyde dehydrogenase family 9 member A1: ALDH9A1 (113933528); aldehyde dehydrogenase family 7 member A1: ALDH7A1 (113928974).
L-Tryptophan => Indolepyruvate. L-Tryptophan + H2O + Oxygen <=> Indolepyruvate + Ammonia + Hydrogen peroxide (R00677, EC 1.4.3.2). Catalysed by L-amino-acid oxidase: 113914518, IL4I1 (113935944).
L-Formylkynurenine => Formylanthranilate. L-Formylkynurenine + H2O <=> Formylanthranilate + L-Alanine (R03936, EC 3.7.1.3). Catalysed by kynureninase: KYNU.
Formylanthranilate => Anthranilate. Formylanthranilate + H2O <=> Formate + Anthranilate (R00988, EC 3.5.1.9). Catalysed by arylformamidase: AFMID.
L-Kynurenine => Anthranilate. L-Kynurenine + H2O <=> Anthranilate + L-Alanine (R00987, EC 3.7.1.3). Catalysed by kynureninase: KYNU.
L-Kynurenine => 4-(2-Aminophenyl)-2,4-dioxobutanoate. L-Kynurenine + 2-Oxoglutarate <=> 4-(2-Aminophenyl)-2,4-dioxobutanoate + L-Glutamate (R01956, EC 2.6.1.7). Catalysed by kynurenine---oxoglutarate transaminase / cysteine-S-conjugate beta-lyase / glutamine---phenylpyruvate transaminase: KYAT1 (113934309), KYAT3 (113939033); kynurenine/2-aminoadipate aminotransferase: AADAT (113925786).
3-Hydroxy-L-kynurenine => 4-(2-Amino-3-hydroxyphenyl)-2,4-dioxobutanoate. 3-Hydroxy-L-kynurenine + 2-Oxoglutarate <=> 4-(2-Amino-3-hydroxyphenyl)-2,4-dioxobutanoate + L-Glutamate (R04171, EC 2.6.1.7). Catalysed by kynurenine---oxoglutarate transaminase / cysteine-S-conjugate beta-lyase / glutamine---phenylpyruvate transaminase: KYAT1, KYAT3; kynurenine/2-aminoadipate aminotransferase: AADAT.
3-Hydroxykynurenamine => 4,8-Dihydroxyquinoline. 3-Hydroxykynurenamine + Oxygen <=> 4,8-Dihydroxyquinoline + Ammonia + Hydrogen peroxide (R04907, EC 1.4.3.4). Catalysed by monoamine oxidase: 113930699, MAOB (113930952).
2-Oxoadipate => Glutaryl-CoA. 2-Oxoadipate + CoA + NAD+ <=> Glutaryl-CoA + CO2 + NADH + H+ (R01933, EC 1.2.1.-). Catalysed by dihydrolipoyl dehydrogenase: DLD (113911884), 113929215; 2-oxoglutarate dehydrogenase E2 component (dihydrolipoamide succinyltransferase): DLST (113909145); 2-oxoadipate dehydrogenase E1 component: DHTKD1 (113922535).
Glutaryl-CoA => Crotonoyl-CoA. Glutaryl-CoA + Electron-transferring flavoprotein <=> Crotonoyl-CoA + Reduced electron-transferring flavoprotein + CO2 (R02488, EC 1.3.8.6). Catalysed by glutaryl-CoA dehydrogenase: GCDH (113917873).
Crotonoyl-CoA => (S)-3-Hydroxybutanoyl-CoA. (S)-3-Hydroxybutanoyl-CoA <=> Crotonoyl-CoA + H2O (R03026, EC 4.2.1.17). Catalysed by enoyl-CoA hydratase: ECHS1 (113923856); enoyl-CoA hydratase / 3-hydroxyacyl-CoA dehydrogenase / 3,2-trans-enoyl-CoA isomerase: EHHADH (113918332); enoyl-CoA hydratase / long-chain 3-hydroxyacyl-CoA dehydrogenase: HADHA (113938677).
(S)-3-Hydroxybutanoyl-CoA => Acetoacetyl-CoA. (S)-3-Hydroxybutanoyl-CoA + NAD+ <=> Acetoacetyl-CoA + NADH + H+ (R01975, EC 1.1.1.35). Catalysed by 3-hydroxyacyl-CoA dehydrogenase: HADH (113924806); enoyl-CoA hydratase / 3-hydroxyacyl-CoA dehydrogenase / 3,2-trans-enoyl-CoA isomerase: EHHADH.
Acetoacetyl-CoA => Acetyl-CoA. 2 Acetyl-CoA <=> CoA + Acetoacetyl-CoA (R00238, EC 2.3.1.9). Catalysed by acetyl-CoA C-acetyltransferase: ACAT1 (113914278), ACAT2 (113926664).
5-Hydroxy-L-tryptophan => 5-Hydroxy-N-formylkynurenine. 5-Hydroxy-L-tryptophan + Oxygen <=> 5-Hydroxy-N-formylkynurenine (R02702, EC 1.13.11.52). Catalysed by indoleamine 2,3-dioxygenase: IDO2, IDO1.
5-Hydroxy-N-formylkynurenine => 5-Hydroxykynurenine. 5-Hydroxy-N-formylkynurenine + H2O <=> 5-Hydroxykynurenine + Formate (R04911, EC 3.5.1.9). Catalysed by arylformamidase: AFMID.
5-Hydroxykynurenine => 5-Hydroxykynurenamine. 5-Hydroxykynurenamine + CO2 <=> 5-Hydroxykynurenine (R04909, EC 4.1.1.28). Catalysed by aromatic-L-amino-acid/L-tryptophan decarboxylase: DDC.
5-Hydroxykynurenamine => 4,6-Dihydroxyquinoline. 5-Hydroxykynurenamine + H2O + Oxygen <=> 4,6-Dihydroxyquinoline + Ammonia + Hydrogen peroxide + H2O (R04908, EC 1.4.3.4). Catalysed by monoamine oxidase: 113930699, MAOB.
Serotonin => 5-Hydroxyindoleacetaldehyde. Serotonin + H2O + Oxygen <=> 5-Hydroxyindoleacetaldehyde + Ammonia + Hydrogen peroxide (R02908, EC 1.4.3.4). Catalysed by monoamine oxidase: 113930699, MAOB.
5-Hydroxyindoleacetaldehyde => 5-Hydroxyindoleacetate. 5-Hydroxyindoleacetaldehyde + NAD+ + H2O <=> 5-Hydroxyindoleacetate + H+ + NADH (R04903, EC 1.2.1.3). Catalysed by aldehyde dehydrogenase (NAD+): ALDH2, 113917624, 113922238, ALDH1B1, ALDH16A1, ALDH3A2, 118356251, 118356790, 118357261; aldehyde dehydrogenase family 9 member A1: ALDH9A1; aldehyde dehydrogenase family 7 member A1: ALDH7A1.
5-Hydroxyindoleacetate => 5-Methoxyindoleacetate. S-Adenosyl-L-methionine + 5-Hydroxyindoleacetate <=> S-Adenosyl-L-homocysteine + 5-Methoxyindoleacetate (R04905, EC 2.1.1.4). Catalysed by acetylserotonin O-methyltransferase: ASMT.
5-Hydroxyindoleacetaldehyde => 5-Hydroxyindoleacetate. 5-Hydroxyindoleacetaldehyde + Oxygen + H2O <=> 5-Hydroxyindoleacetate + Hydrogen peroxide (R04904, EC 1.2.3.1). Catalysed by aldehyde oxidase: AOX1 (113919830), 113919964, 113920864.
Serotonin => Formyl-5-hydroxykynurenamine. Serotonin + Oxygen <=> Formyl-5-hydroxykynurenamine (R02909, EC 1.13.11.52). Catalysed by indoleamine 2,3-dioxygenase: IDO2, IDO1.
Melatonin => Formyl-N-acetyl-5-methoxykynurenamine. Melatonin + Oxygen <=> Formyl-N-acetyl-5-methoxykynurenamine (R03628, EC 1.13.11.52). Catalysed by indoleamine 2,3-dioxygenase: IDO2, IDO1.
Melatonin => 6-Hydroxymelatonin. Melatonin + [Reduced NADPH---hemoprotein reductase] + Oxygen <=> 6-Hydroxymelatonin + [Oxidized NADPH---hemoprotein reductase] + H2O (R03629, EC 1.14.14.1). Catalysed by cytochrome P450 family 1 subfamily A1: 113910089; cytochrome P450 family 1 subfamily A2: 113910367; cytochrome P450 family 1 subfamily B1: 113937594.
Tryptamine => Indole-3-acetaldehyde. Tryptamine + H2O + Oxygen <=> Indole-3-acetaldehyde + Ammonia + Hydrogen peroxide (R02173, EC 1.4.3.22, 1.4.3.4). Catalysed by monoamine oxidase: 113930699, MAOB; diamine oxidase: AOC1 (113910982).

## Modules complete in this genome
Melatonin biosynthesis, animals, tryptophan => serotonin => melatonin (M00037)
Tryptophan metabolism, tryptophan => kynurenine => 2-aminomuconate (M00038)
NAD biosynthesis, tryptophan => quinolinate => NAD (M00912)
